Organism: Rattus norvegicus (translated from human by orthology)
Evidence: text mining, prediction, high-throughput screens or automatic expansion of pathway diagrams; not curated as such by hand

Text-mined or predicted regulation:
- Transcription factors without a cited paper, each regulates transcription of [this gene product]: A0A8I5ZMQ8, Foxa1, Hnf4a, Mitf, Tp53 [PAZAR, DoRothEA confidence D]; Tfap2c [JASPAR, PAZAR, DoRothEA confidence C]

Target: A6HTL0
Identifier: A6HTL0